L-proline biosynthesis in Rhodnius prolixus

Class: Amino-acid biosynthesis. Proteins placed by automatic annotation (unreviewed entries).

Sub-pathway: L-glutamate 5-semialdehyde from L-glutamate
Step 2 of 2: glutamate-5-semialdehyde dehydrogenase (EC 1.2.1.41); glutamate 5-kinase (EC 2.7.2.11). Genes: RPRC009981 (T1I111)
  L-glutamate 5-semialdehyde + phosphate + NADP(+) = L-glutamyl 5-phosphate + NADPH + H(+) [RHEA:19541]
  L-glutamate + ATP = L-glutamyl 5-phosphate + ADP [RHEA:14877]

Sub-pathway: L-glutamate 5-semialdehyde from L-ornithine
Step 1 of 1: ornithine aminotransferase (EC 2.6.1.13). Genes: R4G2Y3, R4G8X3, RPRC017364 (A0A0H2UI70)
  a 2-oxocarboxylate + L-ornithine = L-glutamate 5-semialdehyde + an L-alpha-amino acid [RHEA:13877]

Sub-pathway: L-proline from L-glutamate 5-semialdehyde
Step 1 of 1: pyrroline-5-carboxylate reductase (EC 1.5.1.2). Genes: RPRC003932 (T1HIQ9)
  L-proline + NAD(+) = (S)-1-pyrroline-5-carboxylate + NADH + 2 H(+) [RHEA:14105]
  L-proline + NADP(+) = (S)-1-pyrroline-5-carboxylate + NADPH + 2 H(+) [RHEA:14109]

Not placed at a step:
Other members. Genes: RPRC005617 (T1HNJ3), RPRC009314 (T1HZ44)
